Protein modification > phosphorylation > protein serine/threonine phosphatase superfamily > PPP Fe-Zn-dependent phosphatase families > PP1-class phosphatase
Malus domestica, MapMan bin assignment (PLAZA 5.0)

Identifier: 18.4.25.1.1
Parent bin: Protein modification > phosphorylation > protein serine/threonine phosphatase superfamily > PPP Fe-Zn-dependent phosphatase families

Genes assigned to this bin (12):
MD01G1140900, MD04G1179900, MD04G1198300, MD04G1229100, MD07G1205100, MD12G1195100, MD12G1210900, MD12G1246200, MD14G1112500, MD14G1112800, MD14G1112900, MD16G1217200
